Organism: Neomicrococcus lactis. Proteins placed by automatic annotation (unreviewed entries).

Member: glucose-1-phosphate adenylyltransferase (EC 2.7.7.27). Genes: glgC (BKA12_000893, A0A7W9DAM7)
  alpha-D-glucose 1-phosphate + ATP + H(+) = ADP-alpha-D-glucose + diphosphate [RHEA:12120]
Member: maltokinase (EC 2.7.1.175). Genes: glgB (BKA12_001526, A0A7W9DBT3)
  D-maltose + ATP = alpha-maltose 1-phosphate + ADP + H(+) [RHEA:31915]

Pathway: glycogen biosynthesis (glycan biosynthesis) in Neomicrococcus lactis.
